A KEGG organism pathway
Organism: Neisseria dumasiana (Prokaryotes > Bacteria > Betaproteobacteria > Neisseria)
Genes are placed on KEGG's reference pathway by orthology. The organism may not use every step.

[Reactions]
  UDP-N-acetyl-alpha-D-glucosamine => UDP-N-acetyl-3-(1-carboxyvinyl)-D-glucosamine. Phosphoenolpyruvate + UDP-N-acetyl-alpha-D-glucosamine <=> UDP-N-acetyl-3-(1-carboxyvinyl)-D-glucosamine + Orthophosphate (R00660, EC 2.5.1.7). Catalysed by UDP-N-acetylglucosamine 1-carboxyvinyltransferase: murA (LVJ88_12305).
  UDP-N-acetyl-3-(1-carboxyvinyl)-D-glucosamine => UDP-N-acetylmuramate. UDP-N-acetylmuramate + NAD+ <=> UDP-N-acetyl-3-(1-carboxyvinyl)-D-glucosamine + NADH + H+ (R03191, EC 1.3.1.98). Catalysed by UDP-N-acetylmuramate dehydrogenase: murB (LVJ88_07010).
  UDP-N-acetylmuramate => UDP-N-acetylmuramoyl-L-alanine. ATP + UDP-N-acetylmuramate + L-Alanine <=> ADP + Orthophosphate + UDP-N-acetylmuramoyl-L-alanine (R03193, EC 6.3.2.8). Catalysed by UDP-N-acetylmuramate--alanine ligase: murC (LVJ88_11620).
  UDP-N-acetylmuramoyl-L-alanine => UDP-N-acetylmuramoyl-L-alanyl-D-glutamate. ATP + UDP-N-acetylmuramoyl-L-alanine + D-Glutamate <=> ADP + Orthophosphate + UDP-N-acetylmuramoyl-L-alanyl-D-glutamate (R02783, EC 6.3.2.9). Catalysed by UDP-N-acetylmuramoylalanine--D-glutamate ligase: murD (LVJ88_11640).
  UDP-N-acetylmuramoyl-L-alanyl-gamma-D-glutamyl-L-lysine + D-Alanyl-D-alanine => UDPMurNAc(oyl-L-Ala-D-gamma-Glu-L-Lys-D-Ala-D-Ala). ATP + UDP-N-acetylmuramoyl-L-alanyl-gamma-D-glutamyl-L-lysine + D-Alanyl-D-alanine <=> ADP + Orthophosphate + UDPMurNAc(oyl-L-Ala-D-gamma-Glu-L-Lys-D-Ala-D-Ala) (R04573, EC 6.3.2.10). Catalysed by UDP-N-acetylmuramoyl-tripeptide--D-alanyl-D-alanine ligase: LVJ88_11670.
  UDPMurNAc(oyl-L-Ala-D-gamma-Glu-L-Lys-D-Ala-D-Ala) + di-trans,poly-cis-Undecaprenyl phosphate => MurAc(oyl-L-Ala-D-gamma-Glu-L-Lys-D-Ala-D-Ala)-diphospho-undecaprenol. UDPMurNAc(oyl-L-Ala-D-gamma-Glu-L-Lys-D-Ala-D-Ala) + di-trans,poly-cis-Undecaprenyl phosphate <=> UMP + MurAc(oyl-L-Ala-D-gamma-Glu-L-Lys-D-Ala-D-Ala)-diphospho-undecaprenol (R05629, EC 2.7.8.13). Catalysed by phospho-N-acetylmuramoyl-pentapeptide-transferase: mraY (LVJ88_11655).
  MurAc(oyl-L-Ala-D-gamma-Glu-L-Lys-D-Ala-D-Ala)-diphospho-undecaprenol => Undecaprenyl-diphospho-N-acetylmuramoyl-(N-acetylglucosamine)-L-alanyl-gamma-D-glutamyl-L-lysyl-D-alanyl-D-alanine. MurAc(oyl-L-Ala-D-gamma-Glu-L-Lys-D-Ala-D-Ala)-diphospho-undecaprenol + UDP-N-acetyl-alpha-D-glucosamine <=> Undecaprenyl-diphospho-N-acetylmuramoyl-(N-acetylglucosamine)-L-alanyl-gamma-D-glutamyl-L-lysyl-D-alanyl-D-alanine + UDP (R05662, EC 2.4.1.227). Catalysed by UDP-N-acetylglucosamine--N-acetylmuramyl-(pentapeptide) pyrophosphoryl-undecaprenol N-acetylglucosamine transferase: murG (LVJ88_11625).
  UDP-N-acetylmuramoyl-L-alanyl-D-glutamate => UDP-N-acetylmuramoyl-L-alanyl-gamma-D-glutamyl-meso-2,6-diaminopimelate. ATP + UDP-N-acetylmuramoyl-L-alanyl-D-glutamate + meso-2,6-Diaminoheptanedioate <=> ADP + Orthophosphate + UDP-N-acetylmuramoyl-L-alanyl-gamma-D-glutamyl-meso-2,6-diaminopimelate (R02788, EC 6.3.2.13). Catalysed by UDP-N-acetylmuramoyl-L-alanyl-D-glutamate--2,6-diaminopimelate ligase: LVJ88_11690.
  UDP-N-acetylmuramoyl-L-alanyl-gamma-D-glutamyl-meso-2,6-diaminopimelate + D-Alanyl-D-alanine => UDP-N-acetylmuramoyl-L-alanyl-D-glutamyl-6-carboxy-L-lysyl-D-alanyl-D-alanine. ATP + UDP-N-acetylmuramoyl-L-alanyl-gamma-D-glutamyl-meso-2,6-diaminopimelate + D-Alanyl-D-alanine <=> ADP + Orthophosphate + UDP-N-acetylmuramoyl-L-alanyl-D-glutamyl-6-carboxy-L-lysyl-D-alanyl-D-alanine (R04617, EC 6.3.2.10). Catalysed by UDP-N-acetylmuramoyl-tripeptide--D-alanyl-D-alanine ligase: LVJ88_11670.
  UDP-N-acetylmuramoyl-L-alanyl-D-glutamyl-6-carboxy-L-lysyl-D-alanyl-D-alanine + di-trans,poly-cis-Undecaprenyl phosphate => Undecaprenyl-diphospho-N-acetylmuramoyl-L-alanyl-D-glutamyl-meso-2,6-diaminopimeloyl-D-alanyl-D-alanine. UDP-N-acetylmuramoyl-L-alanyl-D-glutamyl-6-carboxy-L-lysyl-D-alanyl-D-alanine + di-trans,poly-cis-Undecaprenyl phosphate <=> UMP + Undecaprenyl-diphospho-N-acetylmuramoyl-L-alanyl-D-glutamyl-meso-2,6-diaminopimeloyl-D-alanyl-D-alanine (R05630, EC 2.7.8.13). Catalysed by phospho-N-acetylmuramoyl-pentapeptide-transferase: mraY.
  Undecaprenyl-diphospho-N-acetylmuramoyl-L-alanyl-D-glutamyl-meso-2,6-diaminopimeloyl-D-alanyl-D-alanine => Undecaprenyl-diphospho-N-acetylmuramoyl-(N-acetylglucosamine)-L-alanyl-D-glutamyl-meso-2,6-diaminopimeloyl-D-alanyl-D-alanine. Undecaprenyl-diphospho-N-acetylmuramoyl-L-alanyl-D-glutamyl-meso-2,6-diaminopimeloyl-D-alanyl-D-alanine + UDP-N-acetyl-alpha-D-glucosamine <=> Undecaprenyl-diphospho-N-acetylmuramoyl-(N-acetylglucosamine)-L-alanyl-D-glutamyl-meso-2,6-diaminopimeloyl-D-alanyl-D-alanine + UDP (R05032, EC 2.4.1.227). Catalysed by UDP-N-acetylglucosamine--N-acetylmuramyl-(pentapeptide) pyrophosphoryl-undecaprenol N-acetylglucosamine transferase: murG.
  UDP-N-acetyl-3-(1-carboxyvinyl)-D-glucosamine => UDP-N-acetylmuramate. UDP-N-acetylmuramate + NADP+ <=> UDP-N-acetyl-3-(1-carboxyvinyl)-D-glucosamine + NADPH + H+ (R03192, EC 1.3.1.98). Catalysed by UDP-N-acetylmuramate dehydrogenase: murB.
  D-Alanine <=> D-Alanyl-D-alanine. ATP + 2 D-Alanine <=> ADP + Orthophosphate + D-Alanyl-D-alanine (R01150, EC 6.3.2.4). Catalysed by D-alanine-D-alanine ligase: LVJ88_11615.
  trans,trans-Farnesyl diphosphate => di-trans,poly-cis-Undecaprenyl diphosphate. trans,trans-Farnesyl diphosphate + 8 Isopentenyl diphosphate <=> di-trans,poly-cis-Undecaprenyl diphosphate + 8 Diphosphate (R06447, EC 2.5.1.31). Catalysed by undecaprenyl diphosphate synthase: LVJ88_00930.
  di-trans,poly-cis-Undecaprenyl diphosphate => di-trans,poly-cis-Undecaprenyl phosphate. di-trans,poly-cis-Undecaprenyl diphosphate + H2O <=> di-trans,poly-cis-Undecaprenyl phosphate + Orthophosphate (R05627, EC 3.6.1.27). Catalysed by undecaprenyl-diphosphatase: LVJ88_01890.

[Other genes on the map]
  mtgA (LVJ88_10870): monofunctional biosynthetic peptidoglycan transglycosylase [K03814; EC 2.4.99.28]
  LVJ88_11050: penicillin-binding protein 1A [K05366; EC 2.4.99.28, 3.4.16.4]
  mrdA (LVJ88_05410): penicillin-binding protein 2 [K05515; EC 3.4.16.4]
  LVJ88_11695: penicillin-binding protein 2 [K03587; EC 3.4.16.4]
  LVJ88_04105: D-alanyl-D-alanine carboxypeptidase [K07258; EC 3.4.16.4]

Name of this pathway: Peptidoglycan biosynthesis - Neisseria dumasiana
KEGG pathway ndu00550
Class: Metabolism > Glycan biosynthesis and metabolism
